GMP biosynthesis in Pseudazoarcus pumilus

Class: Purine metabolism. Proteins placed by automatic annotation (unreviewed entries).

Sub-pathway: GMP from XMP (L-Gln route)
Step 1 of 1: GMP synthase (glutamine-hydrolyzing) (EC 6.3.5.2). Genes: guaA (C0099_10160, A0A2I6S7L6)
  XMP + L-glutamine + ATP + H2O = GMP + L-glutamate + AMP + diphosphate + 2 H(+) [RHEA:11680]
